Organism: Catellicoccus marimammalium M35/04/3. Proteins placed by automatic annotation (unreviewed entries).

Sub-pathway: AMP from IMP
Step 1 of 2: adenylosuccinate synthase (EC 6.3.4.4). Genes: purA (C683_0962, K8Z842)
  IMP + L-aspartate + GTP = N(6)-(1,2-dicarboxyethyl)-AMP + GDP + phosphate + 2 H(+) [RHEA:15753]
Step 2 of 2: adenylosuccinate lyase (EC 4.3.2.2). Genes: C683_0963 (K8Z8I7)
  (2S)-2-[5-amino-1-(5-phospho-beta-D-ribosyl)imidazole-4-carboxamido]succinate = 5-amino-1-(5-phospho-beta-D-ribosyl)imidazole-4-carboxamide + fumarate [RHEA:23920]
  N(6)-(1,2-dicarboxyethyl)-AMP = fumarate + AMP [RHEA:16853]

Pathway: AMP biosynthesis via de novo pathway (purine metabolism) in Catellicoccus marimammalium M35/04/3.
